Pathway: Histidine metabolism - Acinetobacter vivianii
KEGG pathway aviv00340
Organism: Acinetobacter vivianii (Prokaryotes > Bacteria > other Gammaproteobacteria > Acinetobacter)
Genes are placed on KEGG's reference pathway by orthology. The organism may not use every step.
Class: Metabolism > Amino acid metabolism

Histidine biosynthesis, PRPP => histidine (module M00026, complete in this genome):
1) 5-Phospho-alpha-D-ribose 1-diphosphate <=> 1-(5-Phospho-D-ribosyl)-ATP. 1-(5-Phospho-D-ribosyl)-ATP + Diphosphate <=> ATP + 5-Phospho-alpha-D-ribose 1-diphosphate (R01071, EC 2.4.2.17). Catalysed by ATP phosphoribosyltransferase: hisG (LF296_03620); ATP phosphoribosyltransferase regulatory subunit: LF296_06450.
2) 1-(5-Phospho-D-ribosyl)-ATP => Phosphoribosyl-AMP. 1-(5-Phospho-D-ribosyl)-ATP + H2O <=> Phosphoribosyl-AMP + Diphosphate (R04035, EC 3.6.1.31). Catalysed by phosphoribosyl-AMP cyclohydrolase / phosphoribosyl-ATP pyrophosphohydrolase: hisIE (LF296_16680).
3) Phosphoribosyl-AMP => 5-(5-Phospho-D-ribosylaminoformimino)-1-(5-phosphoribosyl)-imidazole-4-carboxamide. Phosphoribosyl-AMP + H2O <=> 5-(5-Phospho-D-ribosylaminoformimino)-1-(5-phosphoribosyl)-imidazole-4-carboxamide (R04037, EC 3.5.4.19). Catalysed by phosphoribosyl-AMP cyclohydrolase / phosphoribosyl-ATP pyrophosphohydrolase: hisIE.
4) 5-(5-Phospho-D-ribosylaminoformimino)-1-(5-phosphoribosyl)-imidazole-4-carboxamide <=> N-(5'-Phospho-D-1'-ribulosylformimino)-5-amino-1-(5''-phospho-D-ribosyl)-4-imidazolecarboxamide (R04640, EC 5.3.1.16). Catalysed by phosphoribosylformimino-5-aminoimidazole carboxamide ribotide isomerase: hisA (LF296_01125).
5) N-(5'-Phospho-D-1'-ribulosylformimino)-5-amino-1-(5''-phospho-D-ribosyl)-4-imidazolecarboxamide => D-erythro-1-(Imidazol-4-yl)glycerol 3-phosphate. N-(5'-Phospho-D-1'-ribulosylformimino)-5-amino-1-(5''-phospho-D-ribosyl)-4-imidazolecarboxamide + L-Glutamine <=> D-erythro-1-(Imidazol-4-yl)glycerol 3-phosphate + 1-(5'-Phosphoribosyl)-5-amino-4-imidazolecarboxamide + L-Glutamate (R04558, EC 4.3.2.10). Catalysed by imidazole glycerol-phosphate synthase subunit HisF: hisF (LF296_01085); imidazole glycerol-phosphate synthase subunit HisH: hisH (LF296_01140).
6) D-erythro-1-(Imidazol-4-yl)glycerol 3-phosphate => 3-(Imidazol-4-yl)-2-oxopropyl phosphate. D-erythro-1-(Imidazol-4-yl)glycerol 3-phosphate <=> 3-(Imidazol-4-yl)-2-oxopropyl phosphate + H2O (R03457, EC 4.2.1.19). Catalysed by imidazoleglycerol-phosphate dehydratase: hisB (LF296_01145).
7) 3-(Imidazol-4-yl)-2-oxopropyl phosphate <=> L-Histidinol phosphate. L-Histidinol phosphate + 2-Oxoglutarate <=> 3-(Imidazol-4-yl)-2-oxopropyl phosphate + L-Glutamate (R03243, EC 2.6.1.9). Catalysed by histidinol-phosphate aminotransferase: hisC (LF296_03635).
8) L-Histidinol phosphate => L-Histidinol. Reaction R03013. No gene is listed for this step.
9) L-Histidinol => L-Histidinal. L-Histidinol + NAD+ <=> L-Histidinal + NADH + H+ (R03012, EC 1.1.1.23). Catalysed by histidinol dehydrogenase: hisD (LF296_03630).
10) L-Histidinal => L-Histidine. L-Histidinal + H2O + NAD+ <=> L-Histidine + NADH + H+ (R01163, EC 1.1.1.23). Catalysed by histidinol dehydrogenase: hisD.

Histidine degradation, histidine => N-formiminoglutamate => glutamate (module M00045, complete in this genome):
1) L-Histidine => Urocanate. L-Histidine <=> Urocanate + Ammonia (R01168, EC 4.3.1.3). Catalysed by histidine ammonia-lyase: hutH (LF296_10705), LF296_15685.
2) Urocanate => 4-Imidazolone-5-propanoate. 4-Imidazolone-5-propanoate <=> Urocanate + H2O (R02914, EC 4.2.1.49). Catalysed by urocanate hydratase: hutU (LF296_10710).
3) 4-Imidazolone-5-propanoate => N-Formimino-L-glutamate. 4-Imidazolone-5-propanoate + H2O <=> N-Formimino-L-glutamate (R02288, EC 3.5.2.7). Catalysed by imidazolonepropionase: hutI (LF296_10695).
4) N-Formimino-L-glutamate => N-Formyl-L-glutamate. Reaction R02286. No gene is listed for this step.
5) N-Formyl-L-glutamate => L-Glutamate. Reaction R00525. No gene is listed for this step.
  Alternative to steps 4-5: N-Formimino-L-glutamate => L-Glutamate. N-Formimino-L-glutamate + H2O <=> L-Glutamate + Formamide (R02285, EC 3.5.3.8). Catalysed by formiminoglutamase: hutG (LF296_10690).

Further reactions:
  Imidazole-4-acetaldehyde => Imidazole-4-acetate. Imidazole-4-acetaldehyde + NAD+ + H2O <=> Imidazole-4-acetate + NADH + H+ (R04065, EC 1.2.1.3). Catalysed by aldehyde dehydrogenase (NAD+): LF296_04960.

Modules complete in this genome:
  Histidine biosynthesis, PRPP => histidine (M00026)
  Histidine degradation, histidine => N-formiminoglutamate => glutamate (M00045)
